Organism: Aquisalinus flavus. Proteins placed by automatic annotation (unreviewed entries).

Sub-pathway: L-leucine from 3-methyl-2-oxobutanoate
Step 1 of 4: 2-isopropylmalate synthase (EC 2.3.3.13). Genes: leuA (GCM10011342_10650, A0A8J2V4R5)
  3-methyl-2-oxobutanoate + acetyl-CoA + H2O = (2S)-2-isopropylmalate + CoA + H(+) [RHEA:21524]
Step 2 of 4: 3-isopropylmalate dehydratase (EC 4.2.1.33). Genes: leuC (GCM10011342_10620, A0A8J2V478), leuD (GCM10011342_10610, A0A8J2Y3E8)
  (2R,3S)-3-isopropylmalate = (2S)-2-isopropylmalate [RHEA:32287]
Step 3 of 4: 3-isopropylmalate dehydrogenase (EC 1.1.1.85). Genes: leuB (GCM10011342_10630, A0A8J2V5L1)
  (2R,3S)-3-isopropylmalate + NAD(+) = 4-methyl-2-oxopentanoate + CO2 + NADH [RHEA:32271]
Step 4 of 4: branched-chain-amino-acid transaminase (EC 2.6.1.42). Genes: ilvE (GCM10011342_10640, A0A8J2V797)
  L-isoleucine + 2-oxoglutarate = (S)-3-methyl-2-oxopentanoate + L-glutamate [RHEA:24801]
  L-valine + 2-oxoglutarate = 3-methyl-2-oxobutanoate + L-glutamate [RHEA:24813]
  L-leucine + 2-oxoglutarate = 4-methyl-2-oxopentanoate + L-glutamate [RHEA:18321]

Pathway: L-leucine biosynthesis (amino-acid biosynthesis) in Aquisalinus flavus.
